Organism: Utricularia gibba
Source: MapMan bin assignment (PLAZA 5.0)

6-4-type photolyase (1):
unitig_62.g23602

Class II photolyase (1):
unitig_744.g24322

MapMan bin: DNA damage response > photoreactivation
Identifier: 14.9
Parent bin: DNA damage response
Child terms with annotated genes: DNA damage response > photoreactivation > 6-4-type photolyase (UVR3) (1); DNA damage response > photoreactivation > class II photolyase (PHR1) (1)
